linoleate biosynthesis I (plants)

Organism: Camptotheca acuminata
Source: CacuminataCyc enzyme list, placed on PMN pathways by enzyme name (computationally predicted pathway/genome database)

Identifier: PWY-5995
Pathway class: Linoleate Biosynthesis
Linked pathways: oleoyl-CoA -> oleate biosynthesis I (plants); a [glycerolipid]-linoleate -> α-linolenate biosynthesis I (plants and red algae)
Evidence in the reference record: curator inference

Summary (from the reference record of this pathway):
Linoleate (18:2) is a polyunsaturated fatty acid that is abundant in many vegetable oils, especially safflower and sunflower oils. It is an essential dietary requirement for all mammals that lack the delta12 desaturase that produces it. Linolenate (18:3), a further desaturated form from linoleate is the precursor of plant hormone jasmonic acids. Linoleate is derived from oleate (18:1). The second double bound was inserted after oleate is attached to lipids (see glycolipid desaturation, phospholipid desaturation). As depicted here, free oleate after released from oleoyl-[acp], is activated as oleoyl-CoA. Oleoyl-CoA is then incorporated into lipids and is further desaturated to linoleoyl groups.

Reaction steps:
1. oleoyl-CoA + a glycerolipid <=> a [glycerolipid]-oleate + coenzyme A (EC 2.3.1.23; RXN-9670)
   no enzyme is linked to this step in the database
2. a [glycerolipid]-oleate + 2 reduced ferredoxin [iron-sulfur] cluster + dioxygen + 2 H+ => a [glycerolipid]-linoleate + 2 oxidized ferredoxin [iron-sulfur] cluster + 2 H2O (EC 1.14.19.23; RXN-16036)
   no enzyme is linked to this step in the database
3. a [glycerolipid]-oleate + 2 ferrocytochrome b5 + dioxygen + 2 H+ => a [glycerolipid]-linoleate + 2 ferricytochrome b5 + 2 H2O (EC 1.14.19.22; RXN-9669)
   enzyme: oleoyl-lipid 12-desaturase, encoded by CACGENE11386, CACGENE12183, CACGENE18450, CACGENE05064, CACGENE05065
   follows step 1
4. a [glycerolipid]-linoleate + coenzyme A => linoleoyl-CoA + a glycerolipid (EC 2.3.1.23; RXN-16045)
   no enzyme is linked to this step in the database
   follows step 2

Genes (5): CACGENE11386, CACGENE12183, CACGENE18450, CACGENE05064, CACGENE05065
